CTP biosynthesis via de novo pathway in Mangrovimonas spongiae

Class: Pyrimidine metabolism. Proteins placed by automatic annotation (unreviewed entries).

Sub-pathway: UDP from UMP (UMPK route)
Step 1 of 1: UMP kinase (EC 2.7.4.22). Genes: pyrH (EJA19_07660, A0A3R9MDW1)
  UMP + ATP = UDP + ADP [RHEA:24400]

Sub-pathway: CTP from UDP
Step 2 of 2: CTP synthase (glutamine hydrolyzing) (EC 6.3.4.2). Genes: pyrG (EJA19_06100, A0A428K2B2)
  UTP + L-glutamine + ATP + H2O = CTP + L-glutamate + ADP + phosphate + 2 H(+) [RHEA:26426]
  UTP + NH4(+) + ATP = CTP + ADP + phosphate + 2 H(+) [RHEA:16597]
  L-glutamine + H2O = L-glutamate + NH4(+) [RHEA:15889]
